Path2Models BMID000000142142: Taurine and hypotaurine metabolism
Organism: Polaribacter sp. MED152
5 reactions and 9 genes.
The model assigns no subsystems; reactions are grouped by the KEGG pathway of their KEGG reaction, so a group may be only a fragment of its pathway. Arrows are two-way because the pipeline did not curate directions.

1. L-Alanine:NAD+ oxidoreductase (deaminating), EC 1.4.1.1
   H2O + L-alanine zwitterion + NAD(+) ⇌ H(+) + NADH(2-) + NH4(+) + pyruvate  (intracellular)
   Genes: MED152_02295 or MED152_02380

2. L-glutamate:NAD+ oxidoreductase (deaminating), EC 1.4.1.2, 1.4.1.3, 1.4.1.4
   H2O + NAD(+) + L-glutamate ⇌ H(+) + NADH(2-) + NH4(+) + 2-oxoglutarate  (intracellular)
   Genes: MED152_08660 or MED152_03775 or MED152_05820 or MED152_06410

3. acetyl-CoA:phosphate acetyltransferase, EC 2.3.1.8
   CoA + acetyl phosphate(2-) ⇌ acetyl-CoA(4-) + phosphate  (intracellular)
   Genes: MED152_00555

4. (5-L-glutamyl)-peptide:taurine 5-glutamyltransferase, EC 2.3.2.2
   taurine + (5-L-Glutamyl)-peptide ⇌ a peptide + 5-Glutamyl-taurine  (intracellular)
   Genes: MED152_04680

5. ATP:acetate phosphotransferase, EC 2.7.2.1, 2.7.2.15
   acetyl phosphate(2-) + ADP ⇌ acetate + ATP  (intracellular)
   Genes: MED152_00550

Genes: MED152_02295, MED152_02380, MED152_00555, MED152_04680, MED152_00550, MED152_08660, MED152_03775, MED152_05820, MED152_06410